Organism: Lonicera japonica
Source: MapMan bin assignment (PLAZA 5.0)

Amino acid transporter (9):
Lj1A898G74, Lj4A684T34, Lj4C79G13, Lj5A180T53, Lj5C180T5, Lj7A347T44, Lj7C349T4, Lj8A182T64, Lj8A182T65

Amino acid transporter (13):
Lj3A1018T66, Lj4A13T57, Lj4A229T23, Lj4A48T72, Lj4A778T44, Lj5A173T67, Lj5A99T75, Lj6A821T68, Lj7C606G10, Lj9A403T65, Lj9A658T61, Lj9C327T7, Lju41C49T5

Proline transporter (2):
Lj8A73G48, Lj9A441T88

Amino acid transporter (2):
Lj4A237T67, Lj9P407T41

Auxin transporter (5):
Lj1A952T44, Lj2A77T29, Lj4A596T27, Lj5C182T10, Lj9A391T51

Gamma-aminobutyric acid transporter (3):
Lj1A219T39, Lj2C170G14, Lj3C932T11

Transporter (23):
Lj1A963T46, Lj1C963T4, Lj2A18T49, Lj2A91T55, Lj2C398T10, Lj3A1037T82, Lj3A881T67, Lj4A127T89, Lj4C76T8, Lj5C76T6, Lj6A304T31, Lj6A773T126, Lj7A0T36, Lj7A1T35, Lj7A1T36, Lj7A392T36, Lj7P392T19, Lj9P497T46, Lju124A19T74, Lju124C19G16, Lju361C12T8, Lju41A16T45, Lju41A16T46

MapMan bin: Solute transport > carrier-mediated transport > APC superfamily > AAAP family
Identifier: 24.2.3.4
Parent bin: Solute transport > carrier-mediated transport > APC superfamily
Child terms with annotated genes: Solute transport > carrier-mediated transport > APC superfamily > AAAP family > amino acid transporter (AAP) (9); Solute transport > carrier-mediated transport > APC superfamily > AAAP family > amino acid transporter (LHT) (13); Solute transport > carrier-mediated transport > APC superfamily > AAAP family > proline transporter (ProT) (2); Solute transport > carrier-mediated transport > APC superfamily > AAAP family > amino acid transporter (ANT) (2); Solute transport > carrier-mediated transport > APC superfamily > AAAP family > auxin transporter (AUX/LAX) (5); Solute transport > carrier-mediated transport > APC superfamily > AAAP family > gamma-aminobutyric acid transporter (GAT) (3); Solute transport > carrier-mediated transport > APC superfamily > AAAP family > solute transporter (AAAP) (23)
